Organism: Oryzisolibacter propanilivorax. Proteins placed by automatic annotation (unreviewed entries).

Member: tRNA (guanine(46)-N(7))-methyltransferase (EC 2.1.1.33). Genes: trmB (SAMN05428957_101558, A0A1G9PRM9)
  guanosine(46) in tRNA + S-adenosyl-L-methionine = N(7)-methylguanosine(46) in tRNA + S-adenosyl-L-homocysteine [RHEA:42708]

Pathway: N(7)-methylguanine-tRNA biosynthesis (trna modification) in Oryzisolibacter propanilivorax.
